Mureine biosynthesis in Peptostreptococcus CBA3647

Genome GCF_027125355.1 (Clostridia); 11 of 11 orthologous groups present.

- MurA, UDP-N-acetylglucosamine enolpyruvyl transferase (COG0766; EC 2.5.1.7): O0R46_RS08795 (WP_269311384.1, 417 aa)
- MurB, UDP-N-acetylmuramate dehydrogenase (COG0812; 1.3.1.98): O0R46_RS02540 (WP_269312023.1, 308 aa)
- MurC, UDP-N-acetylmuramate-alanine ligase (COG0773; EC 6.3.2.8): O0R46_RS00900 (WP_269311728.1, 449 aa)
- MurD, UDP-N-acetylmuramoylalanine-D-glutamate ligase (COG0771; EC 6.3.2.9): O0R46_RS03910 (WP_269312275.1, 459 aa)
- MurE, UDP-N-acetylmuramyl tripeptide synthase (COG0769; EC 6.3.2.13): O0R46_RS03865 (WP_269312266.1, 496 aa)
- MurF, UDP-N-acetylmuramyl pentapeptide synthase (COG0770; EC 6.3.2.10): O0R46_RS03900 (WP_269312273.1, 465 aa)
- Rfe, UDP-N-acetylmuramyl pentapeptide phosphotransferase/UDP-N-acetylglucosamine-1-phosphate transferase (COG0472; EC 2.7.8.13): O0R46_RS03905 (WP_269312274.1, 321 aa), O0R46_RS04045 (WP_269312302.1, 275 aa)
- MurG, UDP-N-acetylglucosamine:LPS N-acetylglucosamine transferase (COG0707; EC 2.4.1.227): O0R46_RS00185 (WP_269311641.1, 425 aa), O0R46_RS03915 (WP_269312276.1, 376 aa), O0R46_RS07590 (WP_269311134.1, 373 aa)
- MurI, Glutamate racemase (COG0796; EC 5.1.1.3): O0R46_RS00660 (WP_269311694.1, 268 aa)
- DdlA, D-alanine-D-alanine ligase (COG1181; EC 6.3.2.4): O0R46_RS05205 (WP_269310667.1, 299 aa)
- Alr, Alanine racemase (COG0787; EC 5.1.1.1): O0R46_RS05830 (WP_269310786.1, 392 aa), O0R46_RS08980 (WP_269311402.1, 359 aa)
